Gut microbiome atlas model msp_0653: Nicotinate and nicotinamide metabolism
Organism: Muribaculaceae bacterium sp2 (metagenomic species pangenome msp_0653)
16 reactions.
The model file names no subsystems; reactions are grouped by the subsystem or pathway that their identifiers have in BiGG, VMH, KEGG or MetaCyc, so a group may be only a fragment of its pathway.

reaction | equation | compartment | EC | gene rule | PMID
rxn00077: ATP:NAD+ 2'-phosphotransferase | ATP + NAD => NADP + ADP | cytosol | 2.7.1.23 | - | -
rxn00083: NADPH:NAD+ oxidoreductase (B-specific) | NAD + NADPH <=> NADH + NADP | cytosol | 1.6.1.1, 1.6.1.2 | - | -
rxn00105: ATP:nicotinamide-nucleotide adenylyltransferase | ATP + Nicotinamide ribonucleotide <=> NAD + PPi | cytosol | 2.7.7.1, 2.7.7.18 | - | -
rxn00338: L-aspartate oxidase | O2 + L-Aspartate => H2O2 + H+ + Iminoaspartate | cytosol | 1.4.3.16 | - | -
rxn02988: quinolinate synthase | Glycerone-phosphate + Iminoaspartate => 2 H2O + Phosphate + H+ + Quinolinate | cytosol | 2.5.1.72 | - | -
rxn02402: Nicotinate-nucleotide:pyrophosphate phosphoribosyltransferase | CO2 + PPi + Nicotinate ribonucleotide <=> 2 H+ + PRPP + Quinolinate | cytosol | 2.4.2.19 | - | -
rxn01265: Nicotinate D-ribonucleotide:pyrophosphate phosphoribosyltransferase | PPi + Nicotinate ribonucleotide <=> H+ + PRPP + Niacin | cytosol | 2.4.2.11 | - | -
rxn01647: Nicotinate D-ribonucleoside:orthophosphate ribosyltransferase | Phosphate + Nicotinate D-ribonucleoside <=> Niacin + Ribose 1-phosphate | cytosol | 2.4.2.1 | - | -
rxn01646: N-Ribosylnicotinamide:orthophosphate ribosyltransferase | Phosphate + N-Ribosylnicotinamide <=> Nicotinamide + Ribose 1-phosphate | cytosol | 2.4.2.1 | - | -
rxn00938: Nicotinamide amidohydrolase | H2O + Nicotinamide => NH3 + Niacin | cytosol | 3.5.1.19 | - | -
rxn01669: Nicotinamide-D-ribonucleotide amidohydrolase | H2O + Nicotinamide ribonucleotide => NH3 + Nicotinate ribonucleotide | cytosol | 3.5.1.42 | - | -
rxn02155: ATP:nicotinamide-nucleotide adenylyltransferase | ATP + Nicotinate ribonucleotide <=> PPi + Deamido-NAD | cytosol | 2.7.7.1, 2.7.7.18 | - | -
rxn00190: Deamido-NAD+:L-glutamine amido-ligase (AMP-forming) | H2O + ATP + L-Glutamine + Deamido-NAD => NAD + PPi + AMP + L-Glutamate | cytosol | 6.3.5.1 | - | -
rxn02400: Nicotinate D-ribonucleotide phosphohydrolase | H2O + Nicotinate ribonucleotide => Phosphate + H+ + Nicotinate D-ribonucleoside | cytosol | 3.1.3.5 | - | -
rxn01670: Nicotinamide ribonucleotide phosphohydrolase | H2O + Nicotinamide ribonucleotide => Phosphate + H+ + N-Ribosylnicotinamide | cytosol | 3.1.3.5 | - | -
rxn00942: N-Ribosylnicotinamide ribohydrolase | H2O + N-Ribosylnicotinamide => H+ + D-Ribose + Nicotinamide | cytosol | 3.2.2.1 | - | -